Organism: Candidatus Purcelliella pentastirinorum. Proteins placed by automatic annotation (unreviewed entries).

Sub-pathway: L-cysteine from L-serine
Step 1 of 2: serine O-acetyltransferase (EC 2.3.1.30). Genes: C9I82_359 (A0A346E011)
  L-serine + acetyl-CoA = O-acetyl-L-serine + CoA [RHEA:24560]
Step 2 of 2: cysteine synthase (EC 2.5.1.47). Genes: C9I82_178 (A0A346DZJ4)
  O-acetyl-L-serine + hydrogen sulfide = L-cysteine + acetate [RHEA:14829]

Pathway: L-cysteine biosynthesis (amino-acid biosynthesis) in Candidatus Purcelliella pentastirinorum.
